Organism: Rattus norvegicus (translated from human by orthology)

Regulation collected from pathway and interaction resources:
1. Atf3 (Cyclic AMP-dependent transcription factor ATF-3) induces transcription of [this gene product] [TRRUST; PMID 19219066]
2. E2f4 represses transcription of [this gene product] [ExTRI, HOCOMOCO, NTNU.Curated, PAZAR, TRRUST, DoRothEA confidence C; PMID 23593430]
3. E2f6 represses transcription of [this gene product] [ExTRI, NTNU.Curated, TRRUST; PMID 23593430]
4. Nfkb1 induces transcription of [this gene product] [ExTRI, NTNU.Curated; PMID 18727915]
5. Binding partners, no direction known: A6IXV7 [HPRD, SPIKE; PMID 16189514, 17145710]; A6K9I7 [HPRD, InnateDB, SPIKE; PMID 16189514, 16713569]; Atxn2 [HPRD, SPIKE; PMID 16713569]; Dok2 [HPRD, SPIKE; PMID 16189514, 16713569]; Dpep1 [HPRD, InnateDB, SPIKE; PMID 16189514, 16713569]; Hbp1 [HPRD, SPIKE; PMID 16713569]; Plekhf1 [HPRD, SPIKE; PMID 16189514, 16713569]; Zfp638 [HPRD, SPIKE; PMID 16189514, 16713569]; Zfp867 [HPRD, SPIKE; PMID 16189514, 16713569]

Target: A6K453
Identifier: A6K453